Alanine and aspartate metabolism in Corynebacterium aurimucosum ATCC 700975
Subsystem of AGORA2 Corynebacterium aurimucosum ATCC 700975, a genome-scale metabolic model of Corynebacterium aurimucosum ATCC 700975, version 2.01. It holds 10 reactions and 10 genes.

1. L-alanine dehydrogenase, EC 1.4.1.1
   L-alanine + H2O + NAD+ → H+ + NADH + Ammonium + Pyruvate  (cytosol)
   Genes: 548476.7.2420.peg

2. Alanine Racemase, EC 5.1.1.1
   L-alanine ⇌ D-alanine  (cytosol)
   Genes: 548476.7.1439.peg

3. D-alanine--D-alanine ligase (EC 6.3.2.4)
   2 D-alanine + ATP → ADP + D-Alanyl-D-alanine + H+ + phosphate  (cytosol)

4. N-Acetyl-L-Aspartate Amidohydrolase, EC 3.5.1.15
   N-acetyl-L-aspartate(2-) + H2O → Acetate + L-aspartate  (cytosol)
   Genes: g.2212.peg.224

5. Argininosuccinate Synthase, EC 6.3.4.5
   L-aspartate + ATP + L-citrulline → AMP + N(omega)-(L-Arginino)succinate + H+ + Diphosphate  (cytosol)
   Genes: 548476.7.1736_23.peg

6. Argininosuccinate Lyase, EC 4.3.2.1
   N(omega)-(L-Arginino)succinate ⇌ L-arginine + Fumarate  (cytosol)
   Genes: 548476.7.1106_25.peg or 548476.7.1735_26.peg

7. Asparagine Synthase (Glutamine-Hydrolysing), EC 6.3.5.4
   L-aspartate + ATP + L-glutamine + H2O → AMP + L-asparagine + L-glutamate + H+ + Diphosphate  (cytosol)
   Genes: 548476.7.2088_11.peg

8. L-Asparagine Amidohydrolase / Cyanoamino Acid Metabolism / Nitrogen Metabolism Ec:3.5.1.1 Ec:3.5.1.38
   L-asparagine + H2O → L-aspartate + Ammonium  (cytosol)
   Genes: 548476.7.2038_15.peg

9. L-aspartase, EC 4.3.1.1
   L-aspartate → Fumarate + Ammonium  (cytosol)
   Genes: 548476.3.peg.202

10. Aspartate Transaminase, EC 2.6.1.1
   2-Oxoglutarate + L-aspartate ⇌ L-glutamate + Oxaloacetate  (cytosol)
   Genes: 548476.7.953.peg

Genes: 548476.7.2420.peg, 548476.7.1439.peg, 548476.7.1106_25.peg, 548476.7.1735_26.peg, 548476.7.1736_23.peg, 548476.7.2088_11.peg, 548476.3.peg.202, 548476.7.953.peg, g.2212.peg.224, 548476.7.2038_15.peg